5-aminoimidazole ribonucleotide biosynthesis I

Organism: Physcomitrella patens
Source: MossCyc enzyme list, placed on PMN pathways by enzyme name (computationally predicted pathway/genome database)

Identifier: PWY-6121
Pathway class: 5-Aminoimidazole Ribonucleotide Biosynthesis
Part of: superpathway of purine nucleotides de novo biosynthesis I
Linked pathways: glycine -> glycine biosynthesis I; 5-amino-1-(5-phospho-β-D-ribosyl)imidazole -> inosine-5'-phosphate biosynthesis I
Evidence in the reference record: experimental

Summary (from the reference record of this pathway):
5-amino-1-(5-phospho-β-D-ribosyl)imidazole (AIR) is a key intermediate in the biosynthesis of purine nocleotides and thiamine. It is synthesized from 5-phospho-α-D-ribose 1-diphosphate (PRPP) in 5 steps, catalyzed by the enzymes amidophosphoribosyl transferase, phosphoribosylamine-glycine ligase, phosphoribosylglycinamide formyltransferase, phosphoribosylformylglycinamide synthetase and phosphoribosylformylglycinamide cyclo-ligase. The pathway is highly conserved among organisms, but its regulation and the organization of the genes encoding the enzymes vary. Regulation of the pathway has been well studied in microbes such as Escherichia coli, Bacillus subtilis and Saccharomyces cerevisiae, but little is known about its regulation in higher eukaryotes [PMID 8938402]. Some organisms, such as the mycoplasmas, do not biosynthesize purine and pyrimidine bases de novo and must rely on salvage pathways [PMID 11737647].

Reactions in order:
1. 5-phospho-α-D-ribose 1-diphosphate + L-glutamine + H2O => 5-phospho-β-D-ribosylamine + diphosphate + L-glutamate (EC 2.4.2.14; PRPPAMIDOTRANS-RXN)
   enzyme: amidophosphoribosyltransferase, encoded by Pp3c3_30900, Pp3c8_9030, Pp3c3_30850
2. 5-phospho-β-D-ribosylamine + ATP + glycine => H+ + ADP + phosphate + N1-(5-phospho-β-D-ribosyl)glycinamide (EC 6.3.4.13; GLYRIBONUCSYN-RXN)
   no enzyme is linked to this step in the database
3. an N10-formyltetrahydrofolate + N1-(5-phospho-β-D-ribosyl)glycinamide => a tetrahydrofolate + N2-formyl-N1-(5-phospho-β-D-ribosyl)glycinamide + H+ (EC 2.1.2.2; GART-RXN)
   enzyme: phosphoribosylglycinamide formyltransferase, encoded by Pp3c13_14970, Pp3s32_101
4. ATP + N2-formyl-N1-(5-phospho-β-D-ribosyl)glycinamide + L-glutamine + H2O => H+ + L-glutamate + ADP + phosphate + 2-(formamido)-N1-(5-phospho-β-D-ribosyl)acetamidine (EC 6.3.5.3; FGAMSYN-RXN)
   enzyme: phosphoribosylformylglycinamide synthetase, encoded by Pp3c6_8600
5. ATP + 2-(formamido)-N1-(5-phospho-β-D-ribosyl)acetamidine => H+ + ADP + phosphate + 5-amino-1-(5-phospho-β-D-ribosyl)imidazole (EC 6.3.3.1; AIRS-RXN)
   enzyme: phosphoribosylformylglycinamide cyclo-ligase, encoded by Pp3c5_3030, Pp3c6_25750

Genes (8): Pp3c3_30900, Pp3c8_9030, Pp3c3_30850, Pp3c13_14970, Pp3s32_101, Pp3c6_8600, Pp3c5_3030, Pp3c6_25750
